A KEGG organism pathway
Organism: Streptomyces bungoensis E-12
Derived from the reference map by orthology, which does not show that the pathway is active here.
Only part of this genome's gene assignments is listed here.

Reactions
  L-Asparaginyl-tRNA(Asn) => L-Aspartyl-tRNA(Asn). L-Asparaginyl-tRNA(Asn) + L-Glutamate + Orthophosphate + ADP <=> L-Aspartyl-tRNA(Asn) + L-Glutamine + ATP + H2O (R04212, EC 6.3.5.6). Catalysed by aspartyl-tRNA(Asn)/glutamyl-tRNA(Gln) amidotransferase subunit B: gatB (ACETH9_50790).
  Glutaminyl-tRNA => L-Glutamyl-tRNA(Gln). Glutaminyl-tRNA + L-Glutamate + Orthophosphate + ADP <=> L-Glutamyl-tRNA(Gln) + L-Glutamine + ATP + H2O (R03905, EC 6.3.5.7). Catalysed by aspartyl-tRNA(Asn)/glutamyl-tRNA(Gln) amidotransferase subunit B: gatB.
  L-Lysine => L-Lysyl-tRNA. ATP + L-Lysine + tRNA(Lys) <=> AMP + Diphosphate + L-Lysyl-tRNA (R03658, EC 6.1.1.6). Catalysed by lysyl-tRNA synthetase, class I: lysS (ACETH9_40560).
  L-Glutamate => L-Glutamyl-tRNA(Glu). tRNA(Glu) + L-Glutamate + ATP <=> L-Glutamyl-tRNA(Glu) + Diphosphate + AMP (R05578, EC 6.1.1.17). Catalysed by glutamyl-tRNA synthetase: gltX (ACETH9_51280).

Name of this pathway: Aminoacyl-tRNA biosynthesis - Streptomyces bungoensis E-12
KEGG pathway sbun00970
Class: Genetic Information Processing > Translation
